RNA biosynthesis > transcriptional regulation > GRF-GIF transcription factor complex > component GRF
Selaginella moellendorffii, MapMan bin assignment (PLAZA 5.0)

Identifier: 15.5.50.1
Parent bin: RNA biosynthesis > transcriptional regulation > GRF-GIF transcription factor complex

Genes assigned to this bin (4):
SMO143G0222 SMO137G0327 SMO170G0028 SMO196G0098
